A KEGG organism pathway
Organism: Spiroplasma sp. NBRC 100390 (Prokaryotes > Bacteria > Mycoplasmatota > Spiroplasma)
Genes are placed on KEGG's reference pathway by orthology. The organism may not use every step.

[Reaction sequence 1 (genes listed for only part of it)]
1. D-Glyceraldehyde 3-phosphate + Pyruvate <=> 1-Deoxy-D-xylulose 5-phosphate. Pyruvate + D-Glyceraldehyde 3-phosphate <=> 1-Deoxy-D-xylulose 5-phosphate + CO2 (R05636, EC 2.2.1.7). Catalysed by 1-deoxy-D-xylulose-5-phosphate synthase: dxs (S100390_v1c05750).
2. 1-Deoxy-D-xylulose 5-phosphate => 2-C-Methyl-D-erythritol 4-phosphate. 2-C-Methyl-D-erythritol 4-phosphate + NADP+ <=> 1-Deoxy-D-xylulose 5-phosphate + NADPH + H+ (R05688, EC 1.1.1.267). Catalysed by 1-deoxy-D-xylulose-5-phosphate reductoisomerase: dxr (S100390_v1c03370).
3. 2-C-Methyl-D-erythritol 4-phosphate => 4-(Cytidine 5'-diphospho)-2-C-methyl-D-erythritol. 2-C-Methyl-D-erythritol 4-phosphate + CTP <=> 4-(Cytidine 5'-diphospho)-2-C-methyl-D-erythritol + Diphosphate (R05633, EC 2.7.7.60). Catalysed by 2-C-methyl-D-erythritol 4-phosphate cytidylyltransferase: ispD (S100390_v1c00210).
4. 4-(Cytidine 5'-diphospho)-2-C-methyl-D-erythritol => 2-Phospho-4-(cytidine 5'-diphospho)-2-C-methyl-D-erythritol. 4-(Cytidine 5'-diphospho)-2-C-methyl-D-erythritol + ATP <=> 2-Phospho-4-(cytidine 5'-diphospho)-2-C-methyl-D-erythritol + ADP (R05634, EC 2.7.1.148). Catalysed by 4-diphosphocytidyl-2-C-methyl-D-erythritol kinase: S100390_v1c10300.
5. 2-Phospho-4-(cytidine 5'-diphospho)-2-C-methyl-D-erythritol => 2-C-Methyl-D-erythritol 2,4-cyclodiphosphate. 2-Phospho-4-(cytidine 5'-diphospho)-2-C-methyl-D-erythritol <=> 2-C-Methyl-D-erythritol 2,4-cyclodiphosphate + CMP (R05637, EC 4.6.1.12). Catalysed by 2-C-methyl-D-erythritol 2,4-cyclodiphosphate synthase: ispF (S100390_v1c01650).
6. 2-C-Methyl-D-erythritol 2,4-cyclodiphosphate => 1-Hydroxy-2-methyl-2-butenyl 4-diphosphate. 2-C-Methyl-D-erythritol 2,4-cyclodiphosphate + 2 Reduced ferredoxin <=> 1-Hydroxy-2-methyl-2-butenyl 4-diphosphate + H2O + 2 Oxidized ferredoxin (R08689, EC 1.17.7.1). Catalysed by (E)-4-hydroxy-3-methylbut-2-enyl-diphosphate synthase: ispG (S100390_v1c04800). Alternatively: 1-Hydroxy-2-methyl-2-butenyl 4-diphosphate + H2O + Oxidized flavodoxin <=> 2-C-Methyl-D-erythritol 2,4-cyclodiphosphate + Reduced flavodoxin (R10859, EC 1.17.7.3). Catalysed by (E)-4-hydroxy-3-methylbut-2-enyl-diphosphate synthase: ispG.
7. 1-Hydroxy-2-methyl-2-butenyl 4-diphosphate => Isopentenyl diphosphate. 1-Hydroxy-2-methyl-2-butenyl 4-diphosphate + 2 Reduced ferredoxin + 2 H+ <=> Isopentenyl diphosphate + 2 Oxidized ferredoxin + H2O (R05884, EC 1.17.7.4). Catalysed by 4-hydroxy-3-methylbut-2-en-1-yl diphosphate reductase: ispH (S100390_v1c03480).
8. Isopentenyl diphosphate <=> Dimethylallyl diphosphate. Reaction R01123. No gene is listed for this step.

[Further reactions]
* 1-Hydroxy-2-methyl-2-butenyl 4-diphosphate => Dimethylallyl diphosphate. Dimethylallyl diphosphate + 2 Oxidized ferredoxin + H2O <=> 1-Hydroxy-2-methyl-2-butenyl 4-diphosphate + 2 Reduced ferredoxin + 2 H+ (R08210, EC 1.17.7.4). Catalysed by 4-hydroxy-3-methylbut-2-en-1-yl diphosphate reductase: ispH.
* trans,trans-Farnesyl diphosphate => di-trans,poly-cis-Undecaprenyl diphosphate. trans,trans-Farnesyl diphosphate + 8 Isopentenyl diphosphate <=> di-trans,poly-cis-Undecaprenyl diphosphate + 8 Diphosphate (R06447, EC 2.5.1.31). Catalysed by undecaprenyl diphosphate synthase: uppS (S100390_v1c03350).

[Compounds on the reference map, across all species]
Pyruvate; Acetyl-CoA; D-Glyceraldehyde 3-phosphate; Isopentenyl diphosphate; Dimethylallyl diphosphate; Acetoacetyl-CoA; Geranyl diphosphate; Geranylgeranyl diphosphate; (S)-3-Hydroxy-3-methylglutaryl-CoA; (R)-Mevalonate; trans,trans-Farnesyl diphosphate; (R)-5-Phosphomevalonate; (2E,6E)-Farnesol; (R)-5-Diphosphomevalonate; all-trans-Hexaprenyl diphosphate; cis-1,4-Polyisoprene; 2-trans,6-trans-Farnesal; all-trans-Nonaprenyl diphosphate; all-trans-Octaprenyl diphosphate; all-trans-Heptaprenyl diphosphate; Protein C-terminal S-farnesyl-L-cysteine; di-trans,poly-cis-Undecaprenyl diphosphate; Protein C-terminal S-farnesyl-L-cysteine methyl ester; Phytyl diphosphate; ditrans,polycis-Polyprenyl diphosphate; Polyprenol; 2-C-Methyl-D-erythritol 4-phosphate; 4-(Cytidine 5'-diphospho)-2-C-methyl-D-erythritol; 2-Phospho-4-(cytidine 5'-diphospho)-2-C-methyl-D-erythritol; 1-Deoxy-D-xylulose 5-phosphate; 2-C-Methyl-D-erythritol 2,4-cyclodiphosphate; 1-Hydroxy-2-methyl-2-butenyl 4-diphosphate; Isoprene; 2-cis,6-trans-Farnesyl diphosphate; all-trans-Decaprenyl diphosphate; trans,octacis-Decaprenyl diphosphate; Farnesylcysteine; 2-cis,6-cis-Farnesyl diphosphate; tritrans,heptacis-Undecaprenyl diphosphate; trans,polycis-Polyprenyl diphosphate; S-Farnesyl protein; trans,trans-Farnesyl phosphate; Isopentenyl phosphate; (R)-Mevalonate 3-phosphate; (R)-Mevalonate 3,5-bisphosphate; trans-Anhydromevalonate 5-phosphate

The pathway described above: Terpenoid backbone biosynthesis - Spiroplasma sp. NBRC 100390
KEGG pathway sprn00900
Class: Metabolism > Metabolism of terpenoids and polyketides

Terpenoids, also known as isoprenoids, are a large class of natural products consisting of isoprene (C5) units. There are two biosynthetic pathways, the mevalonate pathway and the non-mevalonate pathway or the MEP/DOXP pathway, for the terpenoid building blocks: isopentenyl diphosphate (IPP) and dimethylallyl diphosphate (DMAPP). The action of prenyltransferases then generates higher-order building blocks: geranyl diphosphate (GPP), farsenyl diphosphate (FPP), and geranylgeranyl diphosphate (GGPP), which are the precursors of monoterpenoids (C10), sesquiterpenoids (C15), and diterpenoids (C20), respectively. Condensation of these building blocks gives rise to the precursors of sterols (C30) and carotenoids (C40). The MEP/DOXP pathway is absent in higher animals and fungi, but in green plants the MEP/DOXP and mevalonate pathways co-exist in separate cellular compartments. The MEP/DOXP pathway, operating in the plastids, is responsible for the formation of essential oil monoterpenes and linalyl acetate, some sesquiterpenes, diterpenes, and carotenoids and phytol. The mevalonate pathway, operating in the cytosol, gives rise to triterpenes, sterols, and most sesquiterpenes.

[Related pathways]
* Glycolysis / Gluconeogenesis; Cysteine and methionine metabolism
